# Carbohydrate metabolism > nucleotide sugar biosynthesis > UDP-L-arabinose biosynthesis > UDP-D-xylose 4-epimerase

Organism: Dioscorea dumetorum
Source: MapMan bin assignment (PLAZA 5.0)

Genes assigned to this bin (4):
DDU220G0018 DDU272G0297 DDU479G0256 DDU565G0250

Identifier: 3.13.7.1
Parent bin: Carbohydrate metabolism > nucleotide sugar biosynthesis > UDP-L-arabinose biosynthesis
